One subsystem of EMBL GEMs Rufibacter tibetensis 1351, a genome-scale metabolic model of Rufibacter tibetensis 1351: 90 reactions and 42 genes.
The model file names no subsystems; reactions are grouped by the subsystem or pathway that their identifiers have in BiGG, VMH, KEGG or MetaCyc, so a group may be only a fragment of its pathway.

1. 3-oxoacyl-[acyl-carrier-protein] reductase (n-C4:0), EC 1.1.1.100
   Acetoacetyl-ACP + H+ + Nicotinamide adenine dinucleotide phosphate - reduced ⇌ (3R)-3-Hydroxyacyl-[acyl-carrier protein] + Nicotinamide adenine dinucleotide phosphate  (cytosol)
   Genes: WP_062544080.1 or WP_062544351.1

2. 3-hydroxyacyl-[acyl-carrier-protein] dehydratase (n-C4:0), EC 4.2.1.58
   (3R)-3-Hydroxyacyl-[acyl-carrier protein] → But-2-enoyl-[acyl-carrier protein] + H2O  (cytosol)

3. Enoyl-[acyl-carrier-protein] reductase (NADH) (n-C4:0), EC 2.3.1.-
   But-2-enoyl-[acyl-carrier protein] + H+ + Nicotinamide adenine dinucleotide - reduced → Butyryl-ACP (n-C4:0ACP) + Nicotinamide adenine dinucleotide  (cytosol)

4. 3-oxoacyl-[acyl-carrier-protein] synthase (n-C6:0), EC 2.3.1.86
   Butyryl-ACP (n-C4:0ACP) + H+ + Malonyl-[acyl-carrier protein] → 3-Oxohexanoyl-[acyl-carrier protein] + Acyl carrier protein + CO2  (cytosol)
   Genes: WP_062544227.1 or WP_062544813.1

5. 3-oxoacyl-[acyl-carrier-protein] reductase (n-C6:0), EC 2.3.1.86
   3-Oxohexanoyl-[acyl-carrier protein] + H+ + Nicotinamide adenine dinucleotide phosphate - reduced ⇌ (R)-3-Hydroxyhexanoyl-[acyl-carrier protein] + Nicotinamide adenine dinucleotide phosphate  (cytosol)
   Genes: WP_062544080.1 or WP_062544351.1

6. 3-hydroxyacyl-[acyl-carrier-protein] dehydratase (n-C6:0), EC 4.2.1.59
   (R)-3-Hydroxyhexanoyl-[acyl-carrier protein] → H2O + Trans-Hex-2-enoyl-[acyl-carrier protein]  (cytosol)

7. Enoyl-[acyl-carrier-protein] reductase (NADPH) (n-C6:0), EC 2.3.1.86
   H+ + Nicotinamide adenine dinucleotide phosphate - reduced + Trans-Hex-2-enoyl-[acyl-carrier protein] → Hexanoyl-ACP (n-C6:0ACP) + Nicotinamide adenine dinucleotide phosphate  (cytosol)

8. 3-oxoacyl-[acyl-carrier-protein] synthase (n-C8:0), EC 2.3.1.86
   H+ + Hexanoyl-ACP (n-C6:0ACP) + Malonyl-[acyl-carrier protein] → 3-Oxooctanoyl-[acyl-carrier protein] + Acyl carrier protein + CO2  (cytosol)
   Genes: WP_062544227.1 or WP_062544813.1

9. 3-oxoacyl-[acyl-carrier-protein] reductase (n-C8:0), EC 2.3.1.86
   3-Oxooctanoyl-[acyl-carrier protein] + H+ + Nicotinamide adenine dinucleotide phosphate - reduced ⇌ (R)-3-Hydroxyoctanoyl-[acyl-carrier protein] + Nicotinamide adenine dinucleotide phosphate  (cytosol)
   Genes: WP_062544080.1 or WP_062544351.1

10. 3-hydroxyacyl-[acyl-carrier-protein] dehydratase (n-C8:0), EC 4.2.1.59
   (R)-3-Hydroxyoctanoyl-[acyl-carrier protein] → H2O + Trans-Oct-2-enoyl-[acyl-carrier protein]  (cytosol)

11. Enoyl-[acyl-carrier-protein] reductase (NADH) (n-C8:0), EC 2.3.1.-
   H+ + Nicotinamide adenine dinucleotide - reduced + Trans-Oct-2-enoyl-[acyl-carrier protein] → Nicotinamide adenine dinucleotide + Octanoyl-ACP (n-C8:0ACP)  (cytosol)

12. 3-oxoacyl-[acyl-carrier-protein] synthase (n-C10:0), EC 2.3.1.86
   H+ + Malonyl-[acyl-carrier protein] + Octanoyl-ACP (n-C8:0ACP) → 3-Oxodecanoyl-[acyl-carrier protein] + Acyl carrier protein + CO2  (cytosol)
   Genes: WP_062544227.1 or WP_062544813.1

13. 3-oxoacyl-[acyl-carrier-protein] reductase (n-C10:0), EC 2.3.1.86
   3-Oxodecanoyl-[acyl-carrier protein] + H+ + Nicotinamide adenine dinucleotide phosphate - reduced ⇌ (R)-3-Hydroxydecanoyl-[acyl-carrier protein] + Nicotinamide adenine dinucleotide phosphate  (cytosol)
   Genes: WP_062544080.1 or WP_062544351.1

14. 3-hydroxyacyl-[acyl-carrier-protein] dehydratase (n-C10:0), EC 4.2.1.59
   (R)-3-Hydroxydecanoyl-[acyl-carrier protein] → H2O + Trans-Dec-2-enoyl-[acyl-carrier protein]  (cytosol)

15. Enoyl-[acyl-carrier-protein] reductase (NADH) (n-C10:0), EC 2.3.1.-
   H+ + Nicotinamide adenine dinucleotide - reduced + Trans-Dec-2-enoyl-[acyl-carrier protein] → Decanoyl-ACP (n-C10:0ACP) + Nicotinamide adenine dinucleotide  (cytosol)

16. 3-oxoacyl-[acyl-carrier-protein] synthase (n-C12:0), EC 2.3.1.86
   Decanoyl-ACP (n-C10:0ACP) + H+ + Malonyl-[acyl-carrier protein] → 3-Oxododecanoyl-[acyl-carrier protein] + Acyl carrier protein + CO2  (cytosol)
   Genes: WP_062544227.1 or WP_062544813.1

17. 3-oxoacyl-[acyl-carrier-protein] reductase (n-C12:0), EC 2.3.1.86
   3-Oxododecanoyl-[acyl-carrier protein] + H+ + Nicotinamide adenine dinucleotide phosphate - reduced ⇌ (R)-3-Hydroxydodecanoyl-[acyl-carrier protein] + Nicotinamide adenine dinucleotide phosphate  (cytosol)
   Genes: WP_062544080.1 or WP_062544351.1

18. 3-hydroxyacyl-[acyl-carrier-protein] dehydratase (n-C12:0), EC 4.2.1.59
   (R)-3-Hydroxydodecanoyl-[acyl-carrier protein] → H2O + Trans-Dodec-2-enoyl-[acyl-carrier protein]  (cytosol)

19. Enoyl-[acyl-carrier-protein] reductase (NADH) (n-C12:0), EC 2.3.1.-
   H+ + Nicotinamide adenine dinucleotide - reduced + Trans-Dodec-2-enoyl-[acyl-carrier protein] → Dodecanoyl-ACP (n-C12:0ACP) + Nicotinamide adenine dinucleotide  (cytosol)

20. 3-oxoacyl-[acyl-carrier-protein] synthase (n-C14:0), EC 2.3.1.86
   Dodecanoyl-ACP (n-C12:0ACP) + H+ + Malonyl-[acyl-carrier protein] → 3-Oxotetradecanoyl-[acyl-carrier protein] + Acyl carrier protein + CO2  (cytosol)
   Genes: WP_062544227.1 or WP_062544813.1

21. 3-oxoacyl-[acyl-carrier-protein] reductase (n-C14:0), EC 2.3.1.86
   3-Oxotetradecanoyl-[acyl-carrier protein] + H+ + Nicotinamide adenine dinucleotide phosphate - reduced ⇌ (R)-3-Hydroxytetradecanoyl-[acyl-carrier protein] + Nicotinamide adenine dinucleotide phosphate  (cytosol)
   Genes: WP_062544080.1 or WP_062544351.1

22. Acyl-[acyl-carrier-protein] synthetase (n-C14:0), EC 6.2.1.20
   Acyl carrier protein + ATP + Tetradecanoate (n-C14:0) → AMP + Myristoyl-ACP (n-C14:0ACP) + Diphosphate  (cytosol)

23. 3-oxoacyl-[acyl-carrier-protein] synthase (n-C16:0), EC 2.3.1.86
   H+ + Malonyl-[acyl-carrier protein] + Myristoyl-ACP (n-C14:0ACP) → 3-Oxohexadecanoyl-[acyl-carrier protein] + Acyl carrier protein + CO2  (cytosol)
   Genes: WP_062544227.1 or WP_062544813.1

24. 3-oxoacyl-[acyl-carrier-protein] reductase (n-C16:0), EC 2.3.1.86
   3-Oxohexadecanoyl-[acyl-carrier protein] + H+ + Nicotinamide adenine dinucleotide phosphate - reduced ⇌ R-3-hydroxypalmitoyl-[acyl-carrier protein] + Nicotinamide adenine dinucleotide phosphate  (cytosol)
   Genes: WP_062544080.1 or WP_062544351.1

25. 3-hydroxyacyl-[acyl-carrier-protein] dehydratase (n-C16:0), EC 4.2.1.59
   R-3-hydroxypalmitoyl-[acyl-carrier protein] → H2O + Trans-Hexadec-2-enoyl-[acyl-carrier protein]  (cytosol)

26. Enoyl-[acyl-carrier-protein] reductase (NADPH) (n-C16:0), EC 1.3.1.10
   H+ + Nicotinamide adenine dinucleotide phosphate - reduced + Trans-Hexadec-2-enoyl-[acyl-carrier protein] → Nicotinamide adenine dinucleotide phosphate + Palmitoyl-ACP (n-C16:0ACP)  (cytosol)

27. 3-oxoacyl-[acyl-carrier-protein] synthase (n-C18:0), EC 2.3.1.41
   H+ + Malonyl-[acyl-carrier protein] + Palmitoyl-ACP (n-C16:0ACP) → 3-Oxooctadecanoyl-[acyl-carrier protein] + Acyl carrier protein + CO2  (cytosol)
   Genes: WP_062544227.1 or WP_062544813.1

28. 3-oxoacyl-[acyl-carrier-protein] reductase (n-C18:0), EC 1.1.1.100
   3-Oxooctadecanoyl-[acyl-carrier protein] + H+ + Nicotinamide adenine dinucleotide phosphate - reduced ⇌ (R)-3-Hydroxyoctadecanoyl-[acyl-carrier protein] + Nicotinamide adenine dinucleotide phosphate  (cytosol)
   Genes: WP_062544080.1 or WP_062544351.1

29. 3-hydroxyacyl-[acyl-carrier-protein] dehydratase (n-C18:0), EC 4.2.1.61
   (R)-3-Hydroxyoctadecanoyl-[acyl-carrier protein] → H2O + Trans-octadec-2-enoyl-[acyl-carrier protein]  (cytosol)

30. Enoyl-[acyl-carrier-protein] reductase (NADH) (n-C18:0), EC 1.3.1.9
   H+ + Nicotinamide adenine dinucleotide - reduced + Trans-octadec-2-enoyl-[acyl-carrier protein] → Nicotinamide adenine dinucleotide + Octadecanoyl-ACP (n-C18:0ACP)  (cytosol)

31. Acyl-[acyl-carrier-protein] synthetase  (n-C16:1)
   Acyl carrier protein + ATP + Hexadecenoate (n-C16:1) → AMP + Cis-hexadec-9-enoyl-[acyl-carrier protein] (n-C16:1) + Diphosphate  (cytosol)

32. 3-oxoacyl-[acyl-carrier-protein] synthase (n-C18:1), EC 2.3.1.179
   H+ + Cis-hexadec-9-enoyl-[acyl-carrier protein] (n-C16:1) + Malonyl-[acyl-carrier protein] → 3-oxo-cis-vacc-11-enoyl-[acyl-carrier protein] + Acyl carrier protein + CO2  (cytosol)
   Genes: WP_062544227.1 or WP_062544813.1

33. 3-oxoacyl-[acyl-carrier-protein] reductase (n-C18:1), EC 1.1.1.100
   3-oxo-cis-vacc-11-enoyl-[acyl-carrier protein] + H+ + Nicotinamide adenine dinucleotide phosphate - reduced → (R)-3-hydroxy-cis-vacc-11-enoyl-[acyl-carrier protein] + Nicotinamide adenine dinucleotide phosphate  (cytosol)
   Genes: WP_062544080.1 or WP_062544351.1

34. 3-hydroxyacyl-[acyl-carrier-protein] dehydratase (n-C18:1), EC 4.2.1.61
   (R)-3-hydroxy-cis-vacc-11-enoyl-[acyl-carrier protein] → H2O + Trans-3-cis-11-vacceoyl-[acyl-carrier protein]  (cytosol)

35. Enoyl-[acyl-carrier-protein] reductase (NADH) (n-C18:1), EC 1.3.1.9
   H+ + Nicotinamide adenine dinucleotide - reduced + Trans-3-cis-11-vacceoyl-[acyl-carrier protein] → Nicotinamide adenine dinucleotide + Cis-octadec-11-enoyl-[acyl-carrier protein] (n-C18:1)  (cytosol)

36. Acyl-[acyl-carrier-protein] synthetase  (n-C12:0), EC 6.2.1.
   Acyl carrier protein + ATP + Dodecanoate (n-C12:0) → AMP + Dodecanoyl-ACP (n-C12:0ACP) + Diphosphate  (cytosol)

37. Fatty-acyl-ACP hydrolase, EC 3.1.2.21
   Dodecanoyl-ACP (n-C12:0ACP) + H2O → Acyl carrier protein + Dodecanoate (n-C12:0) + H+  (cytosol)
   Genes: WP_062545079.1

38. Acyl-[acyl-carrier-protein] synthetase  (n-C10:0), EC 6.2.1.20
   Acyl carrier protein + ATP + Decanoate (n-C10:0) → AMP + Decanoyl-ACP (n-C10:0ACP) + Diphosphate  (cytosol)

39. Fatty-acyl-ACP hydrolase, EC 3.1.2.21
   Decanoyl-ACP (n-C10:0ACP) + H2O → Acyl carrier protein + Decanoate (n-C10:0) + H+  (cytosol)
   Genes: WP_062545079.1

40. Acyl-[acyl-carrier-protein] synthetase  (n-C8:0), EC 6.2.1.
   Acyl carrier protein + ATP + Octanoate (n-C8:0) → AMP + Octanoyl-ACP (n-C8:0ACP) + Diphosphate  (cytosol)

41. Fatty-acyl-ACP hydrolase, EC 3.1.2.21
   H2O + Octanoyl-ACP (n-C8:0ACP) → Acyl carrier protein + H+ + Octanoate (n-C8:0)  (cytosol)
   Genes: WP_062545079.1

42. Fatty-acyl-ACP hydrolase, EC 3.1.2.14
   H2O + Cis-hexadec-9-enoyl-[acyl-carrier protein] (n-C16:1) → Acyl carrier protein + H+ + Hexadecenoate (n-C16:1)  (cytosol)
   Genes: WP_062545079.1

43. Fatty-acyl-ACP hydrolase, EC 3.1.2.14
   H2O + Palmitoyl-ACP (n-C16:0ACP) → Acyl carrier protein + H+ + Hexadecanoate (n-C16:0)  (cytosol)
   Genes: WP_062545079.1

44. Fatty-acyl-ACP hydrolase, EC 3.1.2.14
   H2O + Myristoyl-ACP (n-C14:0ACP) → Acyl carrier protein + H+ + Tetradecanoate (n-C14:0)  (cytosol)
   Genes: WP_062545079.1

45. Trans-2-decenoyl-ACP isomerase
   Trans-Dec-2-enoyl-[acyl-carrier protein] ⇌ Cis-dec-3-enoyl-[acyl-carrier protein] (n-C10:1)  (cytosol)

46. 3-oxoacyl-[acyl-carrier-protein] synthase (n-C12:1), EC 2.3.1.41
   Cis-dec-3-enoyl-[acyl-carrier protein] (n-C10:1) + H+ + Malonyl-[acyl-carrier protein] → 3-oxo-cis-dodec-5-enoyl-[acyl-carrier protein] + Acyl carrier protein + CO2  (cytosol)
   Genes: WP_062544227.1 or WP_062544813.1

47. 3-oxoacyl-[acyl-carrier-protein] reductase (n-C12:1), EC 1.1.1.100
   3-oxo-cis-dodec-5-enoyl-[acyl-carrier protein] + H+ + Nicotinamide adenine dinucleotide phosphate - reduced → (R)-3-hydroxy-cis-dodec-5-enoyl-[acyl-carrier protein] + Nicotinamide adenine dinucleotide phosphate  (cytosol)
   Genes: WP_062544080.1 or WP_062544351.1

48. 3-hydroxyacyl-[acyl-carrier-protein] dehydratase (n-C12:1), EC 4.2.1.61
   (R)-3-hydroxy-cis-dodec-5-enoyl-[acyl-carrier protein] → H2O + Trans-3-cis-5-dodecenoyl-[acyl-carrier protein]  (cytosol)

49. Enoyl-[acyl-carrier-protein] reductase (NADH) (n-C12:1), EC 1.3.1.9
   H+ + Nicotinamide adenine dinucleotide - reduced + Trans-3-cis-5-dodecenoyl-[acyl-carrier protein] → Cis-dodec-5-enoyl-[acyl-carrier protein] (n-C12:1) + Nicotinamide adenine dinucleotide  (cytosol)

50. 3-oxoacyl-[acyl-carrier-protein] synthase (n-C14:1), EC 2.3.1.41
   Cis-dodec-5-enoyl-[acyl-carrier protein] (n-C12:1) + H+ + Malonyl-[acyl-carrier protein] → 3-oxo-cis-myristol-7-eoyl-[acyl-carrier protein] + Acyl carrier protein + CO2  (cytosol)
   Genes: WP_062544227.1 or WP_062544813.1

51. 3-oxoacyl-[acyl-carrier-protein] reductase (n-C14:1), EC 1.1.1.100
   3-oxo-cis-myristol-7-eoyl-[acyl-carrier protein] + H+ + Nicotinamide adenine dinucleotide phosphate - reduced → (R)-3-hydroxy-cis-myristol-7-eoyl-[acyl-carrier protein] + Nicotinamide adenine dinucleotide phosphate  (cytosol)
   Genes: WP_062544080.1 or WP_062544351.1

52. 3-hydroxyacyl-[acyl-carrier-protein] dehydratase (n-C14:1), EC 4.2.1.61
   (R)-3-hydroxy-cis-myristol-7-eoyl-[acyl-carrier protein] → H2O + Trans-3-cis-7-myristoleoyl-[acyl-carrier protein]  (cytosol)

53. Enoyl-[acyl-carrier-protein] reductase (NADPH) (n-C14:1), EC 1.3.1.10
   H+ + Nicotinamide adenine dinucleotide phosphate - reduced + Trans-3-cis-7-myristoleoyl-[acyl-carrier protein] → Nicotinamide adenine dinucleotide phosphate + Cis-tetradec-7-enoyl-[acyl-carrier protein] (n-C14:1)  (cytosol)

54. 3-oxoacyl-[acyl-carrier-protein] synthase (n-C16:1), EC 2.3.1.41
   H+ + Malonyl-[acyl-carrier protein] + Cis-tetradec-7-enoyl-[acyl-carrier protein] (n-C14:1) → 3-oxo-cis-palm-9-eoyl-[acyl-carrier protein] + Acyl carrier protein + CO2  (cytosol)
   Genes: WP_062544227.1 or WP_062544813.1

55. 3-oxoacyl-[acyl-carrier-protein] reductase (n-C16:1), EC 1.1.1.100
   3-oxo-cis-palm-9-eoyl-[acyl-carrier protein] + H+ + Nicotinamide adenine dinucleotide phosphate - reduced → (R)-3-hydroxy-cis-palm-9-eoyl-[acyl-carrier protein] + Nicotinamide adenine dinucleotide phosphate  (cytosol)
   Genes: WP_062544080.1 or WP_062544351.1

56. 3-hydroxyacyl-[acyl-carrier-protein] dehydratase (n-C16:1), EC 4.2.1.61
   (R)-3-hydroxy-cis-palm-9-eoyl-[acyl-carrier protein] → H2O + Trans-3-cis-9-palmitoleoyl-[acyl-carrier protein]  (cytosol)

57. Enoyl-[acyl-carrier-protein] reductase (NADH) (n-C16:1), EC 1.3.1.9
   H+ + Nicotinamide adenine dinucleotide - reduced + Trans-3-cis-9-palmitoleoyl-[acyl-carrier protein] → Cis-hexadec-9-enoyl-[acyl-carrier protein] (n-C16:1) + Nicotinamide adenine dinucleotide  (cytosol)

58. D-alanine-D-alanine ligase (reversible), EC 6.3.2.4
   2 D-Alanine + ATP ⇌ ADP + D-Alanyl-D-alanine + H+ + Phosphate  (cytosol)
   Genes: WP_062546001.1

59. UDP-N-acetylmuramoyl-L-alanyl-D-glutamyl-meso-2,6-diaminopimeloyl-D-alanyl-D-alanine synthetase, EC 6.3.2.10
   D-Alanyl-D-alanine + ATP + UDP-N-acetylmuramoyl-L-alanyl-D-gamma-glutamyl-meso-2,6-diaminopimelate → ADP + H+ + Phosphate + UDP-N-acetylmuramoyl-L-alanyl-D-glutamyl-meso-2,6-diaminopimeloyl-D-alanyl-D-alanine  (cytosol)
   Genes: WP_062542918.1

60. Phospho-N-acetylmuramoyl-pentapeptide-transferase (meso-2,6-diaminopimelate), EC 2.7.8.13
   Undecaprenyl phosphate + UDP-N-acetylmuramoyl-L-alanyl-D-glutamyl-meso-2,6-diaminopimeloyl-D-alanyl-D-alanine → Undecaprenyl-diphospho-N-acetylmuramoyl-L-alanyl-D-glutamyl-meso-2,6-diaminopimeloyl-D-alanyl-D-alanine + UMP  (cytosol)
   Genes: WP_062542178.1

61. UDP-N-acetylglucosamine-N-acetylmuramyl-(pentapeptide)pyrophosphoryl-undecaprenol N-acetylglucosamine transferase, EC 2.4.1.227
   UDP-N-acetyl-D-glucosamine + Undecaprenyl-diphospho-N-acetylmuramoyl-L-alanyl-D-glutamyl-meso-2,6-diaminopimeloyl-D-alanyl-D-alanine → H+ + Undecaprenyl-diphospho-N-acetylmuramoyl-(N-acetylglucosamine)-L-ala-D-glu-meso-2,6-diaminopimeloyl-D-ala-D-ala + UDP  (cytosol)
   Genes: WP_062542175.1

62. Fatty-acid-CoA thioesterase (tetradecanoate), EC 3.1.2.2
   H2O + Tetradecanoyl-CoA (n-C14:0CoA) → Coenzyme A + H+ + Tetradecanoate (n-C14:0)  (cytosol)
   Genes: WP_062545148.1

63. Fatty-acid-CoA thioesterase (hexadecanoate), EC 3.1.2.22
   H2O + Palmitoyl-CoA (n-C16:0CoA) → Coenzyme A + H+ + Hexadecanoate (n-C16:0)  (cytosol)
   Genes: WP_062545148.1

64. Fatty-acid-CoA ligase (dodecanoate transport via vectoral Co-A coupling)
   ATP [cytosol] + Coenzyme A [cytosol] + Dodecanoate (n-C12:0) [periplasm] + H+ [periplasm] → AMP [cytosol] + Dodecanoyl-CoA (n-C12:0CoA) [cytosol] + H+ [cytosol] + Diphosphate [cytosol]

65. Fatty-acid-CoA ligase (tetradecenoate transport via vectoral Co-A coupling)
   ATP [cytosol] + Coenzyme A [cytosol] + H+ [periplasm] + Tetradecenoate (n-C14:1) [periplasm] → AMP [cytosol] + H+ [cytosol] + Diphosphate [cytosol] + Tetradecenoyl-CoA (n-C14:1CoA) [cytosol]

66. Fatty-acid-CoA ligase (hexadecenoate transport via vectoral Co-A coupling)
   ATP [cytosol] + Coenzyme A [cytosol] + H+ [periplasm] + Hexadecenoate (n-C16:1) [periplasm] → AMP [cytosol] + H+ [cytosol] + Hexadecenoyl-CoA (n-C16:1CoA) [cytosol] + Diphosphate [cytosol]

67. Fatty-acid-CoA thioesterase (hexadecenoate)
   H2O + Hexadecenoyl-CoA (n-C16:1CoA) → Coenzyme A + H+ + Hexadecenoate (n-C16:1)  (cytosol)
   Genes: WP_062545148.1

68. Fatty-acid-CoA ligase (octadecanoate transport via vectoral Co-A coupling)
   ATP [cytosol] + Coenzyme A [cytosol] + H+ [periplasm] + Octadecanoate (n-C18:0) [periplasm] → AMP [cytosol] + H+ [cytosol] + Diphosphate [cytosol] + Stearoyl-CoA (n-C18:0CoA) [cytosol]

69. Fatty-acid-CoA ligase (octadecenoate transport via vectoral Co-A coupling)
   ATP [cytosol] + Coenzyme A [cytosol] + H+ [periplasm] + Octadecenoate (n-C18:1) [periplasm] → AMP [cytosol] + H+ [cytosol] + Octadecenoyl-CoA (n-C18:1CoA) [cytosol] + Diphosphate [cytosol]

70. Glucosamine-1-phosphate N-acetyltransferase, EC 2.3.1.157
   Acetyl-CoA + D-Glucosamine 1-phosphate → N-Acetyl-D-glucosamine 1-phosphate + Coenzyme A + H+  (cytosol)
   Genes: WP_062543190.1 or WP_062543254.1

71. UDP-N-acetylglucosamine diphosphorylase, EC 2.7.7.23
   N-Acetyl-D-glucosamine 1-phosphate + H+ + UTP → Diphosphate + UDP-N-acetyl-D-glucosamine  (cytosol)
   Genes: WP_062543190.1 or WP_062543254.1

72. UDP-N-acetylglucosamine 1-carboxyvinyltransferase, EC 2.5.1.7
   Phosphoenolpyruvate + UDP-N-acetyl-D-glucosamine → Phosphate + UDP-N-acetyl-3-O-(1-carboxyvinyl)-D-glucosamine  (cytosol)
   Genes: WP_062544802.1

73. UDP-N-acetylenolpyruvoylglucosamine reductase, EC 1.3.1.98
   H+ + Nicotinamide adenine dinucleotide phosphate - reduced + UDP-N-acetyl-3-O-(1-carboxyvinyl)-D-glucosamine → Nicotinamide adenine dinucleotide phosphate + UDP-N-acetylmuramate  (cytosol)
   Genes: WP_062546002.1

74. UDP-N-acetylmuramoyl-L-alanine synthetase, EC 6.3.2.8
   L-Alanine + ATP + UDP-N-acetylmuramate → ADP + H+ + Phosphate + UDP-N-acetylmuramoyl-L-alanine  (cytosol)
   Genes: WP_062542174.1

75. UDP-N-acetylmuramoyl-L-alanyl-D-glutamate synthetase, EC 6.3.2.9
   ATP + D-Glutamate + UDP-N-acetylmuramoyl-L-alanine → ADP + H+ + Phosphate + UDP-N-acetylmuramoyl-L-alanyl-D-glutamate  (cytosol)
   Genes: WP_062542177.1

76. UDP-N-acetylmuramoyl-L-alanyl-D-glutamyl-meso-2,6-diaminopimelate synthetase, EC 6.3.2.13
   Meso-2,6-Diaminoheptanedioate + ATP + UDP-N-acetylmuramoyl-L-alanyl-D-glutamate → ADP + H+ + Phosphate + UDP-N-acetylmuramoyl-L-alanyl-D-gamma-glutamyl-meso-2,6-diaminopimelate  (cytosol)
   Genes: WP_062542179.1

77. Glucose-1-phosphate thymidylyltransferase, EC 2.7.7.24
   DTTP + D-Glucose 1-phosphate + H+ → DTDPglucose + Diphosphate  (cytosol)
   Genes: WP_062543249.1 or WP_062544260.1 or WP_071885467.1

78. DTDPglucose 4,6-dehydratase, EC 4.2.1.46
   DTDPglucose → DTDP-4-dehydro-6-deoxy-D-glucose + H2O  (cytosol)
   Genes: WP_062542130.1 or WP_062542647.1 or WP_062543251.1 or WP_062544261.1 or WP_062544434.1

79. DTDP-4-dehydrorhamnose 3,5-epimerase, EC 5.1.3.13
   DTDP-4-dehydro-6-deoxy-D-glucose → DTDP-4-dehydro-6-deoxy-L-mannose  (cytosol)
   Genes: WP_062542919.1

80. DTDP-4-dehydrorhamnose reductase, EC 1.1.1.133
   DTDP-4-dehydro-6-deoxy-L-mannose + H+ + Nicotinamide adenine dinucleotide phosphate - reduced → DTDP-L-rhamnose + Nicotinamide adenine dinucleotide phosphate  (cytosol)
   Genes: WP_062544193.1 or WP_071885447.1

81. UTP-glucose-1-phosphate uridylyltransferase (irreversible), EC 2.7.7.9
   D-Glucose 1-phosphate + H+ + UTP → Diphosphate + UDPglucose  (cytosol)
   Genes: WP_062543533.1 or WP_062545381.1 or WP_062545382.1 or WP_062546163.1

82. UDPglucose 6-dehydrogenase, EC 1.1.1.22
   H2O + 2 Nicotinamide adenine dinucleotide + UDPglucose → 3 H+ + 2 Nicotinamide adenine dinucleotide - reduced + UDP-D-glucuronate  (cytosol)
   Genes: WP_062544255.1

83. Glutamine-fructose-6-phosphate transaminase, EC 2.6.1.16
   D-Fructose 6-phosphate + L-Glutamine → D-Glucosamine 6-phosphate + L-Glutamate  (cytosol)
   Genes: WP_062543385.1

84. Phosphoglucosamine mutase, EC 5.4.2.10
   D-Glucosamine 1-phosphate ⇌ D-Glucosamine 6-phosphate  (cytosol)

85. Glutamate racemase, EC 5.1.1.3
   D-Glutamate ⇌ L-Glutamate  (cytosol)
   Genes: WP_062545743.1

86. Myo-inositol 1-phosphatase, EC 3.1.3.25
   H2O + 1D-myo-Inositol 1-phosphate → Myo-Inositol + Phosphate  (cytosol)
   Genes: WP_062543491.1

87. Undecaprenyl-diphosphatase
   H2O + Undecaprenyl diphosphate → H+ + Phosphate + Undecaprenyl phosphate  (cytosol)
   Genes: WP_062544894.1 or WP_062545151.1

88. Undecaprenyl-diphosphatase (periplasm)
   H2O + Undecaprenyl diphosphate → H+ + Phosphate + Undecaprenyl phosphate  (extracellular space)
   Genes: WP_062544894.1

89. GDP-mannose phyrophosphatase, EC 3.6.1.21
   GDP-D-mannose + H2O → GMP + 2 H+ + D-Mannose 1-phosphate  (cytosol)
   Genes: WP_062544316.1

90. Mannose-1-phosphate guanylyltransferase (GDP), EC 2.7.7.22
   GDP + H+ + D-Mannose 1-phosphate → GDP-D-mannose + Phosphate  (cytosol)
   Genes: WP_062544219.1 or WP_062544787.1 or WP_083470452.1

Subsystem: Cell Envelope Biosynthesis